A KEGG organism pathway
Organism: Robiginitalea biformata (Prokaryotes > Bacteria > Bacteroidota > Robiginitalea)
Genes are placed on KEGG's reference pathway by orthology. The organism may not use every step.

[Genes]
- RB2501_02075: DNA-directed RNA polymerase beta subunit [K03043; EC 2.7.7.6]
- RB2501_02070: DNA-directed RNA polymerase beta' subunit [K03046; EC 2.7.7.6]
- RB2501_09985: DNA-directed RNA polymerase alpha subunit [K03040; EC 2.7.7.6]

Name of this pathway: RNA polymerase - Robiginitalea biformata
KEGG pathway rbi03020
Class: Genetic Information Processing > Transcription
